Organism: Methylogaea oryzae. Proteins placed by automatic annotation (unreviewed entries).

Member: pyrroloquinoline-quinone synthase (EC 1.3.3.11). Genes: pqqC (MoryE10_27890, A0A8D4VQG9)
  6-(2-amino-2-carboxyethyl)-7,8-dioxo-1,2,3,4,7,8-hexahydroquinoline-2,4-dicarboxylate + 3 O2 = pyrroloquinoline quinone + 2 H2O2 + 2 H2O + H(+) [RHEA:10692]
Member: PqqA peptide cyclase (EC 1.21.98.4). Genes: pqqE (MoryE10_06970, A0A8D5AHB0)
  [PQQ precursor protein] + S-adenosyl-L-methionine = E-Y cross-linked-[PQQ precursor protein] + 5'-deoxyadenosine + L-methionine + H(+) [RHEA:56836]
Other members. Genes: pqqD (MoryE10_06980, A0A8D4VP40), pqqB (MoryE10_27900, A0A8D4VTE6)

Pathway: pyrroloquinoline quinone biosynthesis (cofactor biosynthesis) in Methylogaea oryzae.
